Purine and Pyrimidine Biosynthesis in Clostridium intestinale URNW
Subsystem of EMBL GEMs Clostridium intestinale URNW, a genome-scale metabolic model of Clostridium intestinale URNW. It holds 23 reactions and 24 genes.
The model file names no subsystems; reactions are grouped by the subsystem or pathway that their identifiers have in BiGG, VMH, KEGG or MetaCyc, so a group may be only a fragment of its pathway.

- 5-amino-1-(5-phospho-D-ribosyl)imidazole-4-carboxylate <=> 5-phosphoribosyl-5-carboxyaminoimidazole in the cytosol. Phosphoribosylaminoimidazole carboxylase (mutase rxn) (EC 5.4.99.18), encoded by WP_021803396.1.
- L-Aspartate + Carbamoyl phosphate => N-Carbamoyl-L-aspartate + H+ + Phosphate in the cytosol. Aspartate carbamoyltransferase (EC 2.1.3.2), encoded by WP_021802371.1 and WP_021802372.1.
- (S)-Dihydroorotate + H2O <=> N-Carbamoyl-L-aspartate + H+ in the cytosol. Dihydroorotase (EC 3.5.2.3), encoded by WP_021802370.1.
- ATP + L-Glutamine + H2O + UTP => ADP + CTP + L-Glutamate + 2 H+ + Phosphate in the cytosol. CTP synthase (glutamine) (EC 6.3.4.2), encoded by WP_021800463.1 or WP_021802003.1.
- (S)-Dihydroorotate + Menaquinone 8 => Menaquinol 8 + Orotate in the cytosol. Dihydroorotic acid (menaquinone-8), encoded by WP_021802367.1 and WP_021802368.1.
- Orotidine 5'-phosphate + Diphosphate <=> Orotate + 5-Phospho-alpha-D-ribose 1-diphosphate in the cytosol. Orotate phosphoribosyltransferase (EC 2.4.2.10), encoded by WP_021802366.1 or WP_021804405.1.
- L-Glutamine + H2O + 5-Phospho-alpha-D-ribose 1-diphosphate => L-Glutamate + Diphosphate + 5-Phospho-beta-D-ribosylamine in the cytosol. Glutamine phosphoribosyldiphosphate amidotransferase (EC 2.4.2.14), encoded by WP_021802326.1.
- ATP + Glycine + 5-Phospho-beta-D-ribosylamine <=> ADP + N1-(5-Phospho-D-ribosyl)glycinamide + H+ + Phosphate in the cytosol. Phosphoribosylglycinamide synthase (EC 6.3.4.13), encoded by WP_021802323.1.
- 10-Formyltetrahydrofolate + N1-(5-Phospho-D-ribosyl)glycinamide <=> N2-Formyl-N1-(5-phospho-D-ribosyl)glycinamide + H+ + 5,6,7,8-Tetrahydrofolate in the cytosol. Phosphoribosylglycinamide formyltransferase (EC 2.1.2.2), no gene assigned.
- ATP + N2-Formyl-N1-(5-phospho-D-ribosyl)glycinamide + L-Glutamine + H2O => ADP + 2-(Formamido)-N1-(5-phospho-D-ribosyl)acetamidine + L-Glutamate + H+ + Phosphate in the cytosol. Phosphoribosylformylglycinamidine synthase (EC 6.3.5.3), encoded by WP_021802328.1.
- ATP + 2-(Formamido)-N1-(5-phospho-D-ribosyl)acetamidine => ADP + 5-amino-1-(5-phospho-D-ribosyl)imidazole + 2 H+ + Phosphate in the cytosol. Phosphoribosylaminoimidazole synthase (EC 6.3.3.1), encoded by WP_021802325.1.
- 5-amino-1-(5-phospho-D-ribosyl)imidazole + ATP + Bicarbonate => 5-phosphoribosyl-5-carboxyaminoimidazole + ADP + H+ + Phosphate in the cytosol. Phosphoribosylaminoimidazole carboxylase (EC 6.3.4.18), encoded by WP_021803396.1.
- 10-Formyltetrahydrofolate + 5-Amino-1-(5-Phospho-D-ribosyl)imidazole-4-carboxamide <=> 5-Formamido-1-(5-phospho-D-ribosyl)imidazole-4-carboxamide + 5,6,7,8-Tetrahydrofolate in the cytosol. Phosphoribosylaminoimidazolecarboxamide formyltransferase (EC 2.1.2.3), encoded by WP_021802324.1.
- H2O + IMP <=> 5-Formamido-1-(5-phospho-D-ribosyl)imidazole-4-carboxamide in the cytosol. IMP cyclohydrolase (EC 3.5.4.10), encoded by WP_021802324.1.
- H+ + Orotidine 5'-phosphate => CO2 + UMP in the cytosol. Orotidine-5'-phosphate decarboxylase (EC 4.1.1.23), encoded by WP_021802369.1.
- 5-amino-1-(5-phospho-D-ribosyl)imidazole-4-carboxylate + L-Aspartate + ATP => (S)-2-[5-Amino-1-(5-phospho-D-ribosyl)imidazole-4-carboxamido]succinate + ADP + H+ + Phosphate in the cytosol. Phosphoribosylaminoimidazolesuccinocarboxamide synthase (EC 6.3.2.6), encoded by WP_021802327.1.
- (S)-2-[5-Amino-1-(5-phospho-D-ribosyl)imidazole-4-carboxamido]succinate <=> 5-Amino-1-(5-Phospho-D-ribosyl)imidazole-4-carboxamide + Fumarate in the cytosol. Adenylosuccinate lyase (EC 4.3.2.2), encoded by WP_021802082.1.
- N6-(1,2-Dicarboxyethyl)-AMP <=> AMP + Fumarate in the cytosol. Adenylsuccinate lyase (EC 4.3.2.2), encoded by WP_021802082.1.
- L-Aspartate + GTP + IMP => N6-(1,2-Dicarboxyethyl)-AMP + GDP + 2 H+ + Phosphate in the cytosol. Adenylosuccinate synthase (EC 6.3.4.4), encoded by WP_021804031.1.
- DATP + GMP <=> DADP + GDP in the cytosol. Guanylate kinase  GMPdATP (EC 2.7.4.8), encoded by WP_021802160.1.
- GMP + 2 H+ + Nicotinamide adenine dinucleotide phosphate - reduced => IMP + Nicotinamide adenine dinucleotide phosphate + Ammonium in the cytosol. GMP reductase (EC 1.7.1.7), encoded by WP_021802649.1.
- H2O + IMP + Nicotinamide adenine dinucleotide => H+ + Nicotinamide adenine dinucleotide - reduced + Xanthosine 5'-phosphate in the cytosol. IMP dehydrogenase (EC 1.1.1.205), encoded by WP_021800370.1.
- ATP + L-Glutamine + H2O + Xanthosine 5'-phosphate => AMP + L-Glutamate + GMP + 2 H+ + Diphosphate in the cytosol. GMP synthase (EC 6.3.5.2), encoded by WP_021800371.1 or WP_021803395.1.

Genes: WP_021802082.1, WP_021804031.1, WP_021802324.1, WP_021803396.1, WP_021802371.1, WP_021802372.1, WP_021800463.1, WP_021802003.1, WP_021802367.1, WP_021802368.1, WP_021802370.1, WP_021802160.1, WP_021802326.1, WP_021802649.1, WP_021800371.1, WP_021803395.1, WP_021800370.1, WP_021802369.1, WP_021802366.1, WP_021804405.1, WP_021802323.1, WP_021802325.1, WP_021802327.1, WP_021802328.1